MapMan bin: Cytoskeleton organisation > microfilament network > myosin microfilament-based motor protein activities > class VIII myosin
Species: Brassica rapa
Database: MapMan bin assignment (PLAZA 5.0)
Identifier: 20.2.4.2
Parent bin: Cytoskeleton organisation > microfilament network > myosin microfilament-based motor protein activities

Genes assigned to this bin (5):
BraA03t13304Z, BraA05t20935Z, BraA05t21802Z, BraA06t23531Z, BraA10t43252Z
